Organism: Spheniscus mendiculus. Proteins placed by automatic annotation (unreviewed entries).

Sub-pathway: hypotaurine from L-cysteine
Step 1 of 2: cysteine dioxygenase (EC 1.13.11.20). Genes: CDO1_3 (FQV24_0015003, A0A8J4IHM7), CDO1_0 (FQV24_0001340, A0A8J4MRD0)
  L-cysteine + O2 = 3-sulfino-L-alanine + H(+) [RHEA:20441]

Pathway: taurine biosynthesis (organosulfur biosynthesis) in Spheniscus mendiculus.
